A pathway in Pan troglodytes.

Interactions (the order is not curated; it follows the arrows of the diagram):
1. CANT1 [golgi apparatus] -> OMIM:617719 Epiphyseal dysplasia, multiple, 7; OMIM:251450 Desbuquois dysplasia 1 (dashed line)
2. UDP [golgi apparatus] => PO4(.2-) [golgi apparatus] (catalysed by CANT1 [golgi apparatus])
3. UDP [golgi apparatus] => UMP [golgi apparatus] (catalysed by CANT1 [golgi apparatus])
4. Proteoglycan core synthesized in rough endoplasmic reticulum [endoplasmic reticulum] -> PG core protein
5. PG core protein + UDP xylose [golgi apparatus] is linked to Xylose [golgi apparatus] + UDP [golgi apparatus] (catalysed by (XYLT1, XYLT2); PMID 26582078, 25126564)
6. Xylose [golgi apparatus] + UDP galactose [golgi apparatus] is linked to Galactose [golgi apparatus] + UDP [golgi apparatus] (catalysed by B4GALT7 [golgi apparatus]; PMID 26582078, 25126564)
7. Galactose [golgi apparatus] + UDP galactose [golgi apparatus] is linked to Galactose [golgi apparatus] + UDP [golgi apparatus] (catalysed by B3GALT6 [golgi apparatus]; PMID 26582078, 25126564)
8. Galactose [golgi apparatus] + Uridine diphosphate glucuronic acid [golgi apparatus] is linked to D-glucuronic acid [golgi apparatus] + UDP [golgi apparatus] (catalysed by B3GAT3 [golgi apparatus]; PMID 26582078, 25126564)
9. D-glucuronic acid [golgi apparatus] -> GlcUA-Gal-Gal-Xyl-protein
10. GlcUA-Gal-Gal-Xyl-protein is linked to N-Acetylgalactosamine [golgi apparatus] (catalysed by CSGALNACT1 [golgi apparatus]; PMID 17253960, 18316376, 12716890, 11514575, 11788602, 12446672)
11. N-Acetylgalactosamine [golgi apparatus] is linked to D-glucuronic acid [golgi apparatus] (catalysed by CHSY1 [golgi apparatus])
12. D-glucuronic acid [golgi apparatus] is linked to N-Acetylgalactosamine [golgi apparatus] (catalysed by CHSY1 [golgi apparatus])
13. N-Acetylgalactosamine [golgi apparatus] -> Glycosylated proteoglycan [golgi apparatus]
14. Glycosylated proteoglycan [golgi apparatus] -> Sulfation of proteoglycan [golgi apparatus]
15. Sulfation of proteoglycan [golgi apparatus] -> Newly synthesized proteoglycan [golgi apparatus]
16. Newly synthesized proteoglycan [golgi apparatus] -> Newly synthesized proteoglycan (PMID 26308067, 26327396)
17. N-Acetylgalactosamine [golgi apparatus] is linked to L-Iduronic acid [golgi apparatus] (catalysed by CHSY1 [golgi apparatus])
18. L-Iduronic acid [golgi apparatus] is linked to N-Acetylgalactosamine [golgi apparatus] (catalysed by CHSY1 [golgi apparatus])
19. GlcUA-Gal-Gal-Xyl-protein is linked to N-acetylglucosamines [golgi apparatus] (catalysed by EXTL3 [golgi apparatus]; PMID 25126564)
20. N-acetylglucosamines [golgi apparatus] is linked to D-glucuronic acid [golgi apparatus] (catalysed by (EXT2, EXT1); PMID 25126564)
21. D-glucuronic acid [golgi apparatus] is linked to N-acetylglucosamines [golgi apparatus] (catalysed by (EXT2, EXT1); PMID 25126564)
22. N-acetylglucosamines [golgi apparatus] -> Glycosylated proteoglycan [golgi apparatus]
23. CSGALNACT1 [golgi apparatus] -> OMIM:616615 CSGALNACT1 deficiency (joint dislocations and mild skeletal dysplasia) [golgi apparatus] (dashed line)
24. CHSY1 [golgi apparatus] -> OMIM:605282 Temtamy preaxial brachydactyly syndrome [golgi apparatus] (dashed line)
25. B4GALT7 [golgi apparatus] -> OMIM:130070 Ehlers-Danlos syndrome, spondylodysplastic type, 1 [golgi apparatus] (dashed line)
26. B3GAT3 [golgi apparatus] -> OMIM:245600 Multiple joint dislocations, short stature, and craniofacial dysmorphism with or without congenital heart defects [golgi apparatus] (dashed line)
27. B3GALT6 [golgi apparatus] -> OMIM:271640 Spondyloepimetaphyseal dysplasia with joint laxity, type 1, with or without fractures [golgi apparatus] (dashed line)
28. XYLT1 [golgi apparatus] -> OMIM:615777 Desbuquois dysplasia 2 [golgi apparatus] (dashed line)
29. XYLT2 [golgi apparatus] -> OMIM:605822 Spondyloocular syndrome [golgi apparatus] (dashed line)
30. (EXT2, EXT1) -> OMIM:150230 Trichorhinophalangeal syndrome, type II; OMIM:133700 Exostoses, multiple, type I (dashed line)
31. EXTL3 [golgi apparatus] -> OMIM:617425 Immunoskeletal dysplasia with neurodevelopmental abnormalities [golgi apparatus] (dashed line)
32. Sulfur-containing amino acid metabolism -> Sulfate ion (SO42-)
33. Sulfate ion (SO42-) => PAPS (catalysed by PAPSS2)
34. PAPS is linked to PAPS [golgi apparatus] (catalysed by SLC35B3, SLC35B2; PMID 12716889, 16492677)
35. PAPS [golgi apparatus] => Phosphoadenosine phosphate [golgi apparatus] (catalysed by CHST14 [golgi apparatus], CHST3 [golgi apparatus])
36. Phosphoadenosine phosphate [golgi apparatus] => ADENOSINE MONOPHOSPHATE [golgi apparatus] (catalysed by BPNT2 [golgi apparatus]; PMID 18695242)
37. PAPSS2 -> OMIM:612847 Brachyolmia type 4 with mild epiphyseal and metaphyseal changes (dashed line)
38. Sulfate ion (SO42-) is linked to Sulfate ion (SO42-) (catalysed by SLC26A2; PMID 1978318)
39. SLC26A2 -> OMIM:600972 Achondrogenesis, type IB; OMIM:256050 Atelosteogenesis, type II; OMIM:222600 Diastrophic dysplasia; OMIM:226900 Epiphyseal dysplasia, multiple, 4 (dashed line)
40. Chloride is linked to Chloride (catalysed by SLC26A2; PMID 1978318)
41. BPNT2 [golgi apparatus] -> OMIM:614078 Chondrodysplasia with joint dislocations, gPAPP Type [golgi apparatus] (dashed line)
42. CHST14 [golgi apparatus] -> OMIM:601776 Ehlers-Danlos syndrome, musculocontractural type, 1 [golgi apparatus] (dashed line)
43. CHST3 [golgi apparatus] -> OMIM:143095 Spondyloepiphyseal dysplasia with congenital joint dislocations [golgi apparatus] (dashed line)

Genes and proteins (18): CSGALNACT1, SLC35B2, B3GALT6, BPNT2, B4GALT7, CHSY1, PAPSS2, EXT2, XYLT1, CHST3, SLC26A2, XYLT2, EXTL3, B3GAT3, CHST14, SLC35B3, EXT1, CANT1

Metabolites: UDP xylose, PAPS, Sulfate ion (SO42-), Uridine diphosphate glucuronic acid, Xylose, PO4(.2-), Galactose, UDP, Chloride, UMP, Phosphoadenosine phosphate, ADENOSINE MONOPHOSPHATE, D-glucuronic acid, N-Acetylgalactosamine, UDP galactose, N-acetylglucosamines, L-Iduronic acid

Pathway name: Proteoglycan biosynthesis
Organism: Pan troglodytes. WikiPathways WP4784.
This pathway was inferred from Homo sapiens pathway WP4784.gpml (WP4784_r137911) with a 88.0% conversion rate.
Classified as: multiple epiphyseal dysplasia 7; trichorhinophalangeal syndrome type I; diastrophic dysplasia; classic metabolic pathway; atelosteogenesis; brachyolmia; achondrogenesis type IB; Desbuquois dysplasia; multiple epiphyseal dysplasia 4; hereditary multiple exostoses

Proteoglycan (PG) synthesis is a complex mechanism that can be divided in four main steps. Core protein synthesis occurs in the rough endoplasmic reticulum (RER). Once PG core protein has been synthesized, it moves from the RER to the Golgi apparatus where the first sugar of glycosaminoalycan (GAG) chain is added on Ser residues. GAG synthesis continues by glycosyltransferases that transfer sugar moieties from UDP-sugars to GAG chains. UDP-sugars are synthesized in the cytoplasm and are translocated in the Golgi apparatus by an antiporter with UMP. Then UDP, the by-product of glycosyltransferase reactions, is hydrolyzed to UMP and phosphate by calcium activated nucleotidase 1 (CANT1). Chondroitin, dermatan and heparan sulfate synthesis starts on a Ser residue of the PG core protein with the formation of a tetrasaccharide linkage region composed of a xylose (Xyl), two galactoses (Gal) and a glucuronic acid (GlcUA). After tetrasaccharide synthesis, GAG chain elongation continues through the binding of specific saccharides defining chondroitin sulfate, dermatan sulfate and heparan sulfate. Specific enzymes are involved in this process and mutations in their gene cause different types of skeletal dysplasia (indicated in red boxes). The third step is GAG sulfation.  Sulfate enters in cells through the SLC26A2 transporter and it is activated to 30-phosphoadenosine 50-phosphosulfate (PAPS) by PAPS synthase (PAPSS) in the cytosol. Through a PAPS transporter (PAPST), PAPS moves to Golgi apparatus where it is used as sulfate donor by sulfotransferases to sulfate GAGs. This reaction also produces phosphoadenosine phosphate (PAP), that is hydrolyzed into AMP and phosphate by a Golgi resident phosphoadenosine phosphate phosphatase (gPAPP). Once synthesized, PGs are secreted in extracellular space.

Sulfation of GAGs is an important step in PG synthesis determining PG properties. Inorganic sulfate enters in cells through a sulfate/chloride antiporter named SLC26A2, but a small amount of sulfate could be derived from sulfur-containing amino acid metabolism. To be used by Golgi sulfotransferases, sulfate is activated to 30-phosphoadenosine 50-phosphosulfate (PAPS), the universal sulfate donor, by PAPS synthase (PAPSS2). The by-product of sulfotransferase reactions, phosphoadenosine phosphate (PAP), is hydrolyzed by a Golgi resident phosphoadenosine phosphate phosphatase (gPAPP) in order to prevent feedback inhibition of these reactions.

Linked with a dotted arrow to the GeneProduct nodes are skeletal dysplasias caused by mutation in the respective gene.

For further details, see Paganini et al.

Diagram labels: Golgi apparatus; Cytoplasm; Extracellular space
References:
- Prydz K (2015) Determinants of Glycosaminoglycan (GAG)Structure. Biomolecules. PMID 26308067
- Paganini C et al. (2019) Bone and connective tissue disorders caused by defects in glycosaminoglycan biosynthesis: a panoramic view. FEBS J. PMID 31286677
- Uyama T et al. (2002) Molecular cloning and expression of human chondroitin N-acetylgalactosaminyltransferase: the key enzyme for chain initiation and elongation of chondroitin/dermatan sulfate on the protein linkage region tetrasaccharide shared by heparin/heparan sulfate. J Biol Chem. PMID 11788602
- Hästbacka J et al. (1990) Diastrophic dysplasia gene maps to the distal long arm of chromosome 5. Proc Natl Acad Sci U S A. PMID 1978318
- Frederick JP et al. (2008) A role for a lithium-inhibited Golgi nucleotidase in skeletal development and sulfation. Proc Natl Acad Sci U S A. PMID 18695242
- Kitagawa H et al. (2003) Molecular cloning of a chondroitin polymerizing factor that cooperates with chondroitin synthase for chondroitin polymerization. J Biol Chem. PMID 12716890
- Kamiyama S et al. (2003) Molecular cloning and identification of 3'-phosphoadenosine 5'-phosphosulfate transporter. J Biol Chem. PMID 12716889
- Izumikawa T et al. (2008) Identification of chondroitin sulfate glucuronyltransferase as chondroitin synthase-3 involved in chondroitin polymerization: chondroitin polymerization is achieved by multiple enzyme complexes consisting of chondroitin synthase family members. J Biol Chem. PMID 18316376
- Kamiyama S et al. (2006) Molecular cloning and characterization of a novel 3'-phosphoadenosine 5'-phosphosulfate transporter, PAPST2. J Biol Chem. PMID 16492677
- Vynios DH (2014) Metabolism of cartilage proteoglycans inhealth and disease. Biomed Res Int. PMID 25105124
- Mizumoto S et al. (2014) Human genetic disorders and knockout mice deficient in glycosaminoglycan. Biomed Res Int. PMID 25126564
- Mihov D et al. (2015) Glycosaminoglycans: Sorting determinants in intracellular protein traffic. Int J Biochem Cell Biol. PMID 26327396
- Izumikawa T et al. (2007) Involvement of chondroitin sulfate synthase-3 (chondroitin synthase-2) in chondroitin polymerization through its interaction with chondroitin synthase-1 or chondroitin-polymerizing factor. Biochem J. PMID 17253960
- Sato T et al. (2003) Differential roles of two N-acetylgalactosaminyltransferases, CSGalNAcT-1, and a novel enzyme, CSGalNAcT-2. Initiation and elongation in synthesis of chondroitin sulfate. J Biol Chem. PMID 12446672
- Kitagawa H et al. (2001) Molecular cloning and expression of a human chondroitin synthase. J Biol Chem. PMID 11514575
- Mizumoto S et al. (2015) Mutations in Biosynthetic Enzymes for the Protein Linker Region of Chondroitin/Dermatan/Heparan Sulfate Cause Skeletal and Skin Dysplasias. Biomed Res Int. PMID 26582078